Organism: Zea mays CML228
Source: MaizeGDB_E2P2_CML228 E2P2 pathway table (computationally predicted pathway/genome database)

Reactions in order:
1. a (1→4)-β-D-xylan + n H2O => n (1->4)-β-D-xylan oligosaccharide (EC 3.2.1.8)
   enzyme: endo-1,4-beta-xylanase, encoded by Zm00022ab007800, Zm00022ab010360, Zm00022ab028440, Zm00022ab126530, Zm00022ab126620, Zm00022ab172050, Zm00022ab220050, Zm00022ab245250, Zm00022ab311940, Zm00022ab406250, Zm00022ab406260, Zm00022ab426720
2. a (1->4)-β-D-xylan oligosaccharide + n H2O => n β-D-xylopyranose (EC 3.2.1.37)
   enzyme: xylan 1,4-beta-xylosidase, encoded by Zm00022ab042710, Zm00022ab076260, Zm00022ab091110, Zm00022ab101020, Zm00022ab126920, Zm00022ab132050, Zm00022ab166780, Zm00022ab198250, Zm00022ab201580, Zm00022ab201590, Zm00022ab259190, Zm00022ab269880, Zm00022ab320200, Zm00022ab345460, Zm00022ab393550, Zm00022ab438360

Genes (28): Zm00022ab007800, Zm00022ab010360, Zm00022ab028440, Zm00022ab126530, Zm00022ab126620, Zm00022ab172050, Zm00022ab220050, Zm00022ab245250, Zm00022ab311940, Zm00022ab406250, Zm00022ab406260, Zm00022ab426720, Zm00022ab042710, Zm00022ab076260, Zm00022ab091110, Zm00022ab101020, Zm00022ab126920, Zm00022ab132050, Zm00022ab166780, Zm00022ab198250, Zm00022ab201580, Zm00022ab201590, Zm00022ab259190, Zm00022ab269880, Zm00022ab320200, Zm00022ab345460, Zm00022ab393550, Zm00022ab438360

This is the pathway (1,4)-β-D-xylan degradation

Identifier: PWY-6717
Pathway class: Glycan Degradation; Xylan Degradation
Evidence in the reference record: computational

Summary (from the reference record of this pathway):
Xylan is found in the cell walls of plants and some green and red algae, and is the major constituent of hemicellulose. By far the more common type of xylan is a (1→4)-β-D-xylan, a linear polymer of β-D-xylopyranose residues linked by (1→4) glycosidic bonds. This polysaccharide backbone is often decorated by additional sugars, forming complex polymers such as arabinoxylan and glucuronoxylan. Arabinoxylans have been identified in wheat, rye, barley, oat, rice, sorghum, as well as in some other plants: pangola grass, bamboo shoots and rye grass. Glucuronoxylans and glucuronoarabinoxylans are located mainly in the secondary wall and function as an adhesive by forming covalent and non-covalent bonds with lignin, cellulose and other polymers essential to the integrity of the cell wall. Angiosperm (hardwood) glucuronoxylans also have a high rate of substitution (70–80%) by acetyl groups, at position 2 and/or 3 of the β-D-xylopyranosyl The degradation of cell wall is immensely important in industrial production as a supplement in animal feed, food and beverages, textiles, bleaching and production of biofuels. The main enzymes involved in xylan degradation are the xylanases. These enzymes are produced mainly by microorganisms that break down plant cell walls, but are also present in marine algae, protozoans, crustaceans, insects, snails and seeds of land plants [PMID 9118232]. The principle source of xylanases for the industry are filamentous fungi, since they secrete these enzymes into the medium and their xylanase levels are very high [PMID 15944805]. In recent years there has been a focus on xylanases from extremophiles that can withstand high temperatures and extreme pH found during industrial processes [PMID 21120468]. Due to the complex structure of xylan polymers, degradation requires a number of different types of enzymes working in tandem. These include endoxylanases (EC 3.2.1.8, endo-1,4-β-xylanase; EC 3.2.1.136, glucuronoarabinoxylan endo-1,4-β-xylanase), β-xylosidases (EC 3.2.1.156, oligosaccharide reducing-end xylanase; EC 3.2.1.37, xylan 1,4-β-xylosidase), ferulate esterases (EC 3.1.1.73), acetylxylan esterases (EC 3.1.1.72), α-glucuronidases (EC 3.2.1.139), arabinases (EC 3.2.1.99 and arabinofuranosidases (EC 3.2.1.55).
